Heme biosynthesis in Methylotenera versatilis 301

Genome GCF_000093025.1 (Betaproteobacteria); 13 of 14 orthologous groups present.

- GlnS, Glutamyl-tRNA synthetase (COG0008; EC 6.1.1.17): M301_RS04855 (WP_013147642.1, 469 aa), M301_RS09530 (WP_013148563.1, 593 aa)
- HemA, Glutamyl-tRNA reductase (COG0373; EC 1.2.1.70): M301_RS13015 (WP_013149247.1, 419 aa)
- HemL, Glutamate-1-semialdehyde aminotransferase (COG0001; EC 5.4.3.8): M301_RS05370 (WP_013147747.1, 456 aa), M301_RS13935 (WP_013149424.1, 427 aa)
- HemB, Delta-aminolevulinic acid dehydratase (porphobilinogen synthase) (COG0113; EC 4.2.1.24): M301_RS12975 (WP_013149239.1, 329 aa)
- HemC, Porphobilinogen deaminase (COG0181; EC 2.5.1.61): M301_RS00355 (WP_013146778.1, 319 aa)
- HemD, Uroporphyrinogen-III synthase (COG1587; EC 4.2.1.75): M301_RS00350 (WP_013146777.1, 260 aa), M301_RS14210 (WP_049769959.1, 265 aa)
- HemE, Uroporphyrinogen-III decarboxylase (COG0407; EC 4.1.1.37): M301_RS13920 (WP_013149421.1, 354 aa)
- HemF, Coproporphyrinogen III oxidase, oxygen-dependent (COG0408; EC 1.3.3.3): M301_RS02010 (WP_041359635.1, 303 aa)
- HemN, Coproporphyrinogen III oxidase, SAM-dependent (COG0635; EC 1.3.98.3): M301_RS00380 (WP_238524700.1, 397 aa), M301_RS09745 (WP_238524694.1, 475 aa)
- HemY, Protoporphyrinogen IX oxidase (COG1232; EC 1.3.3.4): M301_RS06320 (WP_013147939.1, 433 aa)
- HemJ, Protoporphyrinogen oxidase HemJ (COG1981; EC 1.3.99.-): M301_RS02570 (WP_013147197.1, 136 aa)
- HemH, Protoheme ferro-lyase (ferrochelatase) (COG0276; EC 4.99.1.1): M301_RS10180 (WP_013148693.1, 368 aa)
- CysG2, Siroheme synthase (precorrin-2 oxidase/ferrochelatase domain) (COG1648; EC 1.3.1.76): M301_RS10775 (WP_013148810.1, 463 aa)
Not found in this genome: FldA (COG0716)
